Organism: Chryseobacterium artocarpi. Proteins placed by automatic annotation (unreviewed entries).

Sub-pathway: pyridoxal 5'-phosphate from pyridoxine 5'-phosphate
Step 1 of 1: pyridoxal 5'-phosphate synthase (EC 1.4.3.5). Genes: pdxH (BBI01_11395, A0A1B8ZG20)
  pyridoxine 5'-phosphate + O2 = pyridoxal 5'-phosphate + H2O2 [RHEA:15149]
  pyridoxamine 5'-phosphate + O2 + H2O = pyridoxal 5'-phosphate + H2O2 + NH4(+) [RHEA:15817]

Pathway: pyridoxal 5'-phosphate salvage (cofactor metabolism) in Chryseobacterium artocarpi.
